Fatty acid biosynthesis (unsaturated) in Sarcophilus harrisii
Subsystem of 9305 (GEMsforTrophicLevels), a genome-scale metabolic model of Sarcophilus harrisii. It holds 32 reactions and 13 genes.

1. HMR_2305, EC 2.3.1.199
   H+ + malonyl-CoA + oleoyl-CoA → 3-oxo-11-cis-eicosenoyl-CoA + CO2 + CoA  (cytosol)
   Genes: ELOVL1 or ELOVL2 or ELOVL4 or ELOVL3 or ELOVL5 or ELOVL6
   Evidence: PMID 10970790

2. HMR_2307, EC 1.1.1.330
   3-oxo-11-cis-eicosenoyl-CoA + H+ + NADPH → 3(S)-hydroxy-11-cis-eicosenoyl-CoA + NADP+  (cytosol)
   Genes: HSD17B12
   Evidence: PMID 10970790

3. HMR_2309, EC 4.2.1.134
   3(S)-hydroxy-11-cis-eicosenoyl-CoA → H2O + trans,cis-2,11-eicosadienoyl-CoA  (cytosol)
   Genes: HACD3 or HACD4 or ENSSHAG00000030765 or HACD1
   Evidence: PMID 10970790

4. HMR_2311, EC 1.3.1.93
   H+ + NADPH + trans,cis-2,11-eicosadienoyl-CoA → (11Z)-eicosenoyl-CoA + NADP+  (cytosol)
   Genes: TECR or TECRL
   Evidence: PMID 10970790

5. HMR_2315, EC 2.3.1.199
   (11Z)-eicosenoyl-CoA + H+ + malonyl-CoA → 3-oxo-13cis-docosenoyl-CoA + CO2 + CoA  (cytosol)
   Genes: ELOVL1 or ELOVL2 or ELOVL4 or ELOVL3 or ELOVL5 or ELOVL6
   Evidence: PMID 10970790

6. HMR_2317, EC 1.1.1.330
   3-oxo-13cis-docosenoyl-CoA + H+ + NADPH → 3(S)-hydroxy-13-cis-docosenoyl-CoA + NADP+  (cytosol)
   Genes: HSD17B12
   Evidence: PMID 10970790

7. HMR_2319, EC 4.2.1.134
   3(S)-hydroxy-13-cis-docosenoyl-CoA → H2O + trans,cis-2,13-docosadienoyl-CoA  (cytosol)
   Genes: HACD3 or HACD4 or ENSSHAG00000030765 or HACD1
   Evidence: PMID 10970790

8. HMR_2321, EC 1.3.1.93
   H+ + NADPH + trans,cis-2,13-docosadienoyl-CoA → (13Z)-docosenoyl-CoA + NADP+  (cytosol)
   Genes: TECR or TECRL
   Evidence: PMID 10970790

9. HMR_2324, EC 2.3.1.199
   (13Z)-docosenoyl-CoA + H+ + malonyl-CoA → 3-oxo-cis-15-tetracosaenoyl-CoA + CO2 + CoA  (cytosol)
   Genes: ELOVL1 or ELOVL2 or ELOVL4 or ELOVL3 or ELOVL5 or ELOVL6
   Evidence: PMID 10970790

10. HMR_2326, EC 1.1.1.330
   3-oxo-cis-15-tetracosaenoyl-CoA + H+ + NADPH → 3(S)-hydroxy-cis-15-tetracosaenoyl-CoA + NADP+  (cytosol)
   Genes: HSD17B12
   Evidence: PMID 10970790

11. HMR_2328, EC 4.2.1.134
   3(S)-hydroxy-cis-15-tetracosaenoyl-CoA → H2O + trans,cis-2,15-tetracosadienoyl-CoA  (cytosol)
   Genes: HACD3 or HACD4 or ENSSHAG00000030765 or HACD1
   Evidence: PMID 10970790

12. HMR_2330, EC 1.3.1.93
   H+ + NADPH + trans,cis-2,15-tetracosadienoyl-CoA → (15Z)-tetracosenoyl-CoA + NADP+  (cytosol)
   Genes: TECR or TECRL
   Evidence: PMID 10970790

13. Very-Long-Chain 3-Oxoacyl Coenzyme A Synthase (HMR_2332), EC 2.3.1.199
   (15Z)-tetracosenoyl-CoA + H+ + malonyl-CoA → 3-oxo-hexacosenoyl-CoA + CO2 + CoA  (cytosol)
   Genes: ELOVL1 or ELOVL2 or ELOVL4 or ELOVL3 or ELOVL5 or ELOVL6
   Evidence: PMID 10970790

14. Very-Long-Chain 3-Oxoacyl Coenzyme A Reductase (HMR_2334), EC 1.1.1.330
   3-oxo-hexacosenoyl-CoA + H+ + NADPH → 3(S)-hydroxy-hexacosenoyl-CoA + NADP+  (cytosol)
   Genes: HSD17B12
   Evidence: PMID 10970790

15. Very-Long-Chain (3R)-3-Hydroxyacyl Coenzyme A Dehydratase (HMR_2336), EC 4.2.1.134
   3(S)-hydroxy-hexacosenoyl-CoA → H2O + trans,cis-2,17-hexacosadienoyl-CoA  (cytosol)
   Genes: HACD3 or HACD4 or ENSSHAG00000030765 or HACD1
   Evidence: PMID 10970790

16. Very-Long-Chain Enoyl Coenzyme A Reductase (HMR_2338), EC 1.3.1.93
   H+ + NADPH + trans,cis-2,17-hexacosadienoyl-CoA → hexacosenoyl-CoA + NADP+  (cytosol)
   Genes: TECR or TECRL
   Evidence: PMID 10970790

17. Very-Long-Chain 3-Oxoacyl Coenzyme A Synthase (HMR_2342), EC 2.3.1.199
   cis-vaccenoyl-CoA + H+ + malonyl-CoA → 3-oxo-13-cis-eicosenoyl-CoA + CO2 + CoA  (cytosol)
   Genes: ELOVL1 or ELOVL2 or ELOVL4 or ELOVL3 or ELOVL5 or ELOVL6
   Evidence: PMID 10970790

18. Very-Long-Chain 3-Oxoacyl Coenzyme A Reductase (HMR_2343), EC 1.1.1.330
   3-oxo-13-cis-eicosenoyl-CoA + H+ + NADPH → 3(S)-hydroxy-13-cis-eicosenoyl-CoA + NADP+  (cytosol)
   Genes: HSD17B12
   Evidence: PMID 10970790

19. Very-Long-Chain (3R)-3-Hydroxyacyl Coenzyme A Dehydratase (HMR_2344), EC 4.2.1.134
   3(S)-hydroxy-13-cis-eicosenoyl-CoA → H2O + trans,cis-2,13-eicosadienoyl-CoA  (cytosol)
   Genes: HACD3 or HACD4 or ENSSHAG00000030765 or HACD1
   Evidence: PMID 10970790

20. Very-Long-Chain Enoyl Coenzyme A Reductase (HMR_2345), EC 1.3.1.93
   H+ + NADPH + trans,cis-2,13-eicosadienoyl-CoA → (13Z)-eicosenoyl-CoA + NADP+  (cytosol)
   Genes: TECR or TECRL
   Evidence: PMID 10970790

21. Very-Long-Chain 3-Oxoacyl Coenzyme A Synthase (HMR_2347), EC 2.3.1.199
   (7Z)-octadecenoyl-CoA + H+ + malonyl-CoA → 3-oxo-9-cis-eicosenoyl-CoA + CO2 + CoA  (cytosol)
   Genes: ELOVL1 or ELOVL2 or ELOVL4 or ELOVL3 or ELOVL5 or ELOVL6
   Evidence: PMID 10970790

22. Very-Long-Chain 3-Oxoacyl Coenzyme A Reductase (HMR_2348), EC 1.1.1.330
   3-oxo-9-cis-eicosenoyl-CoA + H+ + NADPH → 3(S)-hydroxy-9-cis-eicosenoyl-CoA + NADP+  (cytosol)
   Genes: HSD17B12
   Evidence: PMID 10970790

23. Very-Long-Chain (3R)-3-Hydroxyacyl Coenzyme A Dehydratase (HMR_2349), EC 4.2.1.134
   3(S)-hydroxy-9-cis-eicosenoyl-CoA → H2O + trans,cis-2,9-eicosadienoyl-CoA  (cytosol)
   Genes: HACD3 or HACD4 or ENSSHAG00000030765 or HACD1
   Evidence: PMID 10970790

24. Very-Long-Chain Enoyl Coenzyme A Reductase (HMR_2350), EC 1.3.1.93
   H+ + NADPH + trans,cis-2,9-eicosadienoyl-CoA → 9-eicosenoyl-CoA + NADP+  (cytosol)
   Genes: TECR or TECRL
   Evidence: PMID 10970790

25. Very-Long-Chain 3-Oxoacyl Coenzyme A Synthase (HMR_2353), EC 2.3.1.199
   9-eicosenoyl-CoA + H+ + malonyl-CoA → 3-oxo-11cis-docosenoyl-CoA + CO2 + CoA  (cytosol)
   Genes: ELOVL1 or ELOVL2 or ELOVL4 or ELOVL3 or ELOVL5 or ELOVL6
   Evidence: PMID 10970790

26. Very-Long-Chain 3-Oxoacyl Coenzyme A Reductase (HMR_2354), EC 1.1.1.330
   3-oxo-11cis-docosenoyl-CoA + H+ + NADPH → 3(S)-hydroxy-11-cis-docosenoyl-CoA + NADP+  (cytosol)
   Genes: HSD17B12
   Evidence: PMID 10970790

27. Very-Long-Chain (3R)-3-Hydroxyacyl Coenzyme A Dehydratase (HMR_2355), EC 4.2.1.134
   3(S)-hydroxy-11-cis-docosenoyl-CoA → H2O + trans,cis-2,11-docosadienoyl-CoA  (cytosol)
   Genes: HACD3 or HACD4 or ENSSHAG00000030765 or HACD1
   Evidence: PMID 10970790

28. Very-Long-Chain Enoyl Coenzyme A Reductase (HMR_2356), EC 1.3.1.93
   H+ + NADPH + trans,cis-2,11-docosadienoyl-CoA → (11Z)-docosenoyl-CoA + NADP+  (cytosol)
   Genes: TECR or TECRL
   Evidence: PMID 10970790

29. Very-Long-Chain 3-Oxoacyl Coenzyme A Synthase (HMR_2361), EC 2.3.1.199
   (6Z,9Z)-octadecadienoyl-CoA + H+ + malonyl-CoA → 3-oxo-eicosadienoyl-CoA + CO2 + CoA  (cytosol)
   Genes: ELOVL1 or ELOVL2 or ELOVL4 or ELOVL3 or ELOVL5 or ELOVL6
   Evidence: PMID 10970790

30. Very-Long-Chain 3-Oxoacyl Coenzyme A Reductase (HMR_2362), EC 1.1.1.330
   3-oxo-eicosadienoyl-CoA + H+ + NADPH → 3(S)-hydroxy-3-oxo-eicosadienoyl-CoA + NADP+  (cytosol)
   Genes: HSD17B12
   Evidence: PMID 10970790

31. Very-Long-Chain (3R)-3-Hydroxyacyl Coenzyme A Dehydratase (HMR_2363), EC 4.2.1.134
   3(S)-hydroxy-3-oxo-eicosadienoyl-CoA → H2O + trans,cis-2,8,11-eicosatrienoyl-CoA  (cytosol)
   Genes: HACD3 or HACD4 or ENSSHAG00000030765 or HACD1
   Evidence: PMID 10970790

32. Very-Long-Chain Enoyl Coenzyme A Reductase (HMR_2364), EC 1.3.1.93
   H+ + NADPH + trans,cis-2,8,11-eicosatrienoyl-CoA → (8Z,11Z)-eicosadienoyl-CoA + NADP+  (cytosol)
   Genes: TECR or TECRL
   Evidence: PMID 10970790

Genes: ELOVL1, ELOVL2, ELOVL4, ELOVL3, ELOVL5, ELOVL6, HSD17B12, HACD3, HACD4, ENSSHAG00000030765, HACD1, TECR, TECRL